Glycerol degradation via glycerol kinase pathway in Lipingzhangella halophila

Class: Polyol metabolism. Proteins placed by automatic annotation (unreviewed entries).

Sub-pathway: sn-glycerol 3-phosphate from glycerol
Step 1 of 1: glycerol kinase (EC 2.7.1.30). Genes: glpK (F4561_001057, A0A7W7W0T0)
  glycerol + ATP = sn-glycerol 3-phosphate + ADP + H(+) [RHEA:21644]
